S-methyl-5'-thioadenosine degradation II

Organism: Tarenaya hassleriana
Source: SpiderflowerCyc enzyme list, placed on PMN pathways by enzyme name (computationally predicted pathway/genome database)

Steps:
1. S-methyl-5'-thioadenosine + phosphate => adenine + S-methyl-5-thio-α-D-ribose 1-phosphate (EC 2.4.2.28; 5-METHYLTHIOADENOSINE-PHOSPHORYLASE-RXN)
   enzyme: S-methyl-5'-thioadenosine phosphorylase, encoded by LOC104819635, LOC109116425, LOC104807783

Genes (3): LOC104819635, LOC109116425, LOC104807783

Identifier: PWY-6756
Synonyms: methylthioadenosine degradation II
Pathway class: S-methyl-5'-thioadenosine Degradation
Evidence in the reference record: computational
